One subsystem of Gut microbiome atlas model msp_0812, a genome-scale metabolic model of unclassified Lachnospiraceae (metagenomic species pangenome msp_0812): 3 reactions.
The model file names no subsystems; reactions are grouped by the subsystem or pathway that their identifiers have in BiGG, VMH, KEGG or MetaCyc, so a group may be only a fragment of its pathway.

1. 3-hydroxy-3-(4-methylpent-3-en-1-yl)glutaryl-CoA acetate-lyase, EC 4.1.99.-, 4.1.3.26
   3-Hydroxy-3-(4-methylpent-3-en-1-yl)glutaryl-CoA <=> Acetate + 7-Methyl-3-oxo-6-octenoyl-CoA  (cytosol)

2. 7-methyl-3-oxo-6-octenoyl-CoA:acetyl-CoA C-acyltransferase, EC 2.3.1.16
   CoA + 7-Methyl-3-oxo-6-octenoyl-CoA => Acetyl-CoA + 5-Methylhex-4-enoyl-CoA  (cytosol)

3. 3-methylcrotonyl-CoA:acetyl-CoA C-acyltransferase, EC 2.3.1.16
   CoA + 5-Methyl-3-oxo-4-hexenoyl-CoA => Acetyl-CoA + Dimethylacryloyl-CoA  (cytosol)

Subsystem: Geraniol degradation